Molybdopterin biosynthesis in Corallococcus coralloides DSM 2259

Genome GCF_000255295.1 (Myxococcota); 12 of 12 orthologous groups present.

- ModA, ABC-type molybdate transport system, periplasmic component (COG0725): COCOR_RS36140 (WP_014400021.1, 284 aa)
- ModB, ABC-type molybdate transport system, permease component (COG4149): COCOR_RS36135 (WP_014400020.1, 225 aa)
- ModC, ABC-type molybdate transport system, ATPase component (COG4148): COCOR_RS36130 (WP_014400019.1, 357 aa)
- MoaA, GTP 3',8-cyclase MoaA (COG2896; EC 4.1.99.22): COCOR_RS18535 (WP_043323321.1, 334 aa), COCOR_RS38655 (WP_043322424.1, 264 aa)
- MoaC, Molybdenum cofactor biosynthesis enzyme MoaC (COG0315; EC 4.6.1.17): COCOR_RS09880 (WP_043321173.1, 146 aa)
- MoaE, Molybdopterin synthase catalytic subunit MoaE (COG0314; EC 2.8.1.12): COCOR_RS27585 (WP_014398316.1, 220 aa)
- MoaD, Molybdopterin synthase sulfur carrier subunit MoaD (COG1977; EC 2.8.1.12): COCOR_RS19430 (WP_014396695.1, 90 aa), COCOR_RS27585 (WP_014398316.1, 220 aa)
- MobA, Molybdopterin-guanine dinucleotide biosynthesis protein A (COG0746; EC 2.7.7.77): COCOR_RS40080 (WP_014400800.1, 201 aa)
- MobB, Molybdopterin-guanine dinucleotide biosynthesis adapter protein (COG1763): COCOR_RS41420 (WP_014400802.1, 476 aa)
- ThiF, Molybdopterin biosynthesis adenylyltransferase (COG0476; EC 2.7.7.80): COCOR_RS07485 (WP_014394343.1, 194 aa), COCOR_RS19420 (WP_014396693.1, 258 aa), COCOR_RS30915 (WP_014398974.1, 386 aa), COCOR_RS44710 (WP_014396696.1, 210 aa)
- MoeA, Molybdopterin Mo-transferase (COG0303; EC 2.10.1.1): COCOR_RS18680 (WP_014396544.1, 413 aa), COCOR_RS40085 (WP_014400801.1, 417 aa)
- MoaB, Molybdopterin adenylyltransferase MoaB/MogA (COG0521; EC 2.7.7.75): COCOR_RS26405 (WP_043323766.1, 155 aa)
